# Butanoate metabolism - Acinetobacter corruptisaponis
KEGG pathway acot00650
Organism: Acinetobacter corruptisaponis (Prokaryotes > Bacteria > other Gammaproteobacteria > Acinetobacter)
Genes are placed on KEGG's reference pathway by orthology. The organism may not use every step.
Only part of this genome's gene assignments is listed here.
Class: Metabolism > Carbohydrate metabolism

## Reactions
- Succinate <=> Fumarate. Quinone + Succinate <=> Hydroquinone + Fumarate (R02164, EC 1.3.5.1). Catalysed by succinate dehydrogenase flavoprotein subunit: sdhA (QLH32_06725); succinate dehydrogenase cytochrome b subunit: sdhC (QLH32_06735); succinate dehydrogenase membrane anchor subunit: sdhD (QLH32_06730).
- Pyruvate => (S)-2-Acetolactate. (S)-2-Acetolactate + CO2 <=> 2 Pyruvate (R00226, EC 2.2.1.6). Catalysed by acetolactate synthase I/III small subunit: ilvN (QLH32_13790).
- Crotonoyl-CoA <=> (S)-3-Hydroxybutanoyl-CoA. (S)-3-Hydroxybutanoyl-CoA <=> Crotonoyl-CoA + H2O (R03026, EC 4.2.1.17). Catalysed by 3-hydroxyacyl-CoA dehydrogenase / enoyl-CoA hydratase / 3-hydroxybutyryl-CoA epimerase: QLH32_07595; 3-hydroxyacyl-CoA dehydrogenase / enoyl-CoA hydratase / 3-hydroxybutyryl-CoA epimerase / enoyl-CoA isomerase: fadB (QLH32_09295).
- (S)-3-Hydroxybutanoyl-CoA <=> Acetoacetyl-CoA. (S)-3-Hydroxybutanoyl-CoA + NAD+ <=> Acetoacetyl-CoA + NADH + H+ (R01975, EC 1.1.1.35). Catalysed by 3-hydroxyacyl-CoA dehydrogenase / enoyl-CoA hydratase / 3-hydroxybutyryl-CoA epimerase: QLH32_07595; 3-hydroxyacyl-CoA dehydrogenase / enoyl-CoA hydratase / 3-hydroxybutyryl-CoA epimerase / enoyl-CoA isomerase: fadB.
- (S)-3-Hydroxybutanoyl-CoA <=> (R)-3-Hydroxybutanoyl-CoA (R03276, EC 5.1.2.3). Catalysed by 3-hydroxyacyl-CoA dehydrogenase / enoyl-CoA hydratase / 3-hydroxybutyryl-CoA epimerase: QLH32_07595; 3-hydroxyacyl-CoA dehydrogenase / enoyl-CoA hydratase / 3-hydroxybutyryl-CoA epimerase / enoyl-CoA isomerase: fadB.
